Urate degradation in Azotobacter vinelandii DJ

Class: Purine metabolism. Proteins placed by automatic annotation (unreviewed entries).

Sub-pathway: (S)-allantoin from urate
Step 3 of 3: 2-oxo-4-hydroxy-4-carboxy-5-ureidoimidazoline decarboxylase (EC 4.1.1.97). Genes: Avin_21120 (C1DFB0)
  5-hydroxy-2-oxo-4-ureido-2,5-dihydro-1H-imidazole-5-carboxylate + H(+) = (S)-allantoin + CO2 [RHEA:26301]
